# Isoflavonoid biosynthesis - Ricinus communis (castor bean)
KEGG pathway rcu00943
Organism: Ricinus communis (castor bean) (Eukaryotes > Plants > Eudicots > Spurge family)
Projected from a reference pathway through KEGG orthologs, so not all of it need apply to this organism.
Class: Metabolism > Biosynthesis of other secondary metabolites

Isoflavonoids are biologically active compounds, such as phytoestrogens, produced by pea family plants. While flavonoids (in the narrow sense) have the 2-phenylchromen-4-one backbone, isoflavonoids have the 3-phenylchromen-4-one backbone with no hydroxyl group substitution at position 2. Isoflavonoids are derived from the flavonoid biosynthesis pathway via liquiritigenin or naringenin.

[Reactions]
- Formononetin => 2'-Hydroxyformononetin. Formononetin + [Reduced NADPH---hemoprotein reductase] + Oxygen <=> 2'-Hydroxyformononetin + [Oxidized NADPH---hemoprotein reductase] + H2O (R06560, EC 1.14.14.89, 1.14.14.90). Catalysed by isoflavone/4'-methoxyisoflavone 2'-hydroxylase: 8285607, 8285608.
- Daidzein => 2'-Hydroxydaidzein. Daidzein + [Reduced NADPH---hemoprotein reductase] + Oxygen <=> 2'-Hydroxydaidzein + [Oxidized NADPH---hemoprotein reductase] + H2O (R06606, EC 1.14.14.90). Catalysed by isoflavone/4'-methoxyisoflavone 2'-hydroxylase: 8285607, 8285608.
- Pseudobaptigenin => 2',7-Dihydroxy-4',5'-methylenedioxyisoflavone. Pseudobaptigenin + [Reduced NADPH---hemoprotein reductase] + Oxygen <=> 2',7-Dihydroxy-4',5'-methylenedioxyisoflavone + [Oxidized NADPH---hemoprotein reductase] + H2O (R07746, EC 1.14.14.90). Catalysed by isoflavone/4'-methoxyisoflavone 2'-hydroxylase: 8285607, 8285608.
- Liquiritigenin => 7,4'-Dihydroxyflavone. Liquiritigenin + [Reduced NADPH---hemoprotein reductase] + Oxygen <=> 7,4'-Dihydroxyflavone + [Oxidized NADPH---hemoprotein reductase] + 2 H2O (R12277, EC 1.14.19.76). Catalysed by flavone synthase II: 8286099, 8286101.
- Naringenin => Apigenin. Naringenin + [Reduced NADPH---hemoprotein reductase] + Oxygen <=> Apigenin + [Oxidized NADPH---hemoprotein reductase] + 2 H2O (R12278, EC 1.14.19.76). Catalysed by flavone synthase II: 8286099, 8286101.
- Biochanin A => 2'-Hydroxybiochanin A. Biochanin A + [Reduced NADPH---hemoprotein reductase] + Oxygen <=> 2'-Hydroxybiochanin A + [Oxidized NADPH---hemoprotein reductase] + H2O (R06561, EC 1.14.14.90). Catalysed by isoflavone/4'-methoxyisoflavone 2'-hydroxylase: 8285607, 8285608.
- Genistein => 2'-Hydroxygenistein. Genistein + [Reduced NADPH---hemoprotein reductase] + Oxygen <=> 2'-Hydroxygenistein + [Oxidized NADPH---hemoprotein reductase] + H2O (R06607, EC 1.14.14.90). Catalysed by isoflavone/4'-methoxyisoflavone 2'-hydroxylase: 8285607, 8285608.

[Compounds on the reference map, across all species]
Naringenin; (-)-Vestitone; Biochanin A; Formononetin; 3,6,9-Trihydroxypterocarpan; Apigenin; Calycosin; (-)-Glyceollin I; 2'-Hydroxydaidzein; Dihydrobiochanin A; 2'-Hydroxyformononetin; 2'-Hydroxydihydrodaidzein; 3,9-Dihydroxypterocarpan; Biochanin A-beta-D-glucoside; Genistein; Rotenone; Genistin; Liquiritigenin; Anhydroglycinol; Coumestrol; Daidzein; Daidzin; (-)-Glyceollin II; (-)-Maackiain; Medicarpin; Ononin; Pisatin; Pratensein; Prunetin; Pseudobaptigenin; Trifolirhizin; 7,4'-Dihydroxyflavone; Isoformononetin; 2'-Hydroxygenistein; 2'-Hydroxybiochanin A; Biochanin A 7-O-(6-O-malonyl-beta-D-glucoside); 2-Hydroxy-2,3-dihydrogenistein; 4',6,7-Trihydroxyisoflavone; Glycitein; Glyceocarpin; 4-Glyceollidin; Glyceollin III; 2,7,4'-Trihydroxyisoflavanone; 7,2'-Dihydroxy-4'-methoxy-isoflavanol; 7-Hydroxy-2',4',5'-trimethoxyisoflavone; 9-Demethylmunduserone; 2,7-Dihydroxy-4'-methoxyisoflavanone; Malonyldaidzin; Malonylgenistin; Glycitin; Malonylglycitin; Formononetin 7-O-(6-O-malonyl-beta-D-glucoside); (-)-Medicocarpin; Medicarpin 3-O-glucoside-6'-malonate; (-)-Vestitol; 2',7-Dihydroxy-4',5'-methylenedioxyisoflavone; (+)-Sophorol; (-)-Sophorol; (+)-Maackiain; (+)-6a-Hydroxymaackiain; (-)-Maackiain-3-O-glucosyl-6''-O-malonate; 6,7,4'-Trihydroxyflavanone; 2,6,7,4'-Tetrahydroxyisoflavanone; 5-Hydroxypseudobaptigenin

[Related pathways]
- Flavonoid biosynthesis
